# Primary bile acid biosynthesis - Anomalospiza imberbis (cuckoo-finch)
KEGG pathway aib00120
Organism: Anomalospiza imberbis (cuckoo-finch) (Eukaryotes > Animals > Birds > Passeriformes)
Genes are placed on KEGG's reference pathway by orthology. The organism may not use every step.
Only part of this genome's gene assignments is listed here.
Class: Metabolism > Lipid metabolism

[Reactions]
- Cholesterol => 7alpha-Hydroxycholesterol. Cholesterol + Oxygen + [Reduced NADPH---hemoprotein reductase] <=> 7alpha-Hydroxycholesterol + [Oxidized NADPH---hemoprotein reductase] + H2O (R01463, EC 1.14.14.23). Catalysed by cholesterol 7alpha-monooxygenase: CYP7A1 (137472797).
- 7alpha-Hydroxycholest-4-en-3-one => 4-Cholesten-7alpha,12alpha-diol-3-one. 7alpha-Hydroxycholest-4-en-3-one + [Reduced NADPH---hemoprotein reductase] + Oxygen <=> 4-Cholesten-7alpha,12alpha-diol-3-one + [Oxidized NADPH---hemoprotein reductase] + H2O (R04826, EC 1.14.14.139). Catalysed by sterol 12-alpha-hydroxylase: CYP8B1 (137464662).
- (25R)-3alpha,7alpha,12alpha-Trihydroxy-5beta-cholestan-26-oyl-CoA <=> (25S)-3alpha,7alpha,12alpha-Trihydroxy-5beta-cholestan-26-oyl-CoA (R08734, EC 5.1.99.4). Catalysed by alpha-methylacyl-CoA racemase: AMACR (137465474).
- (25S)-3alpha,7alpha,12alpha-Trihydroxy-5beta-cholestan-26-oyl-CoA => (24E)-3alpha,7alpha,12alpha-Trihydroxy-5beta-cholest-24-enoyl-CoA. (25S)-3alpha,7alpha,12alpha-Trihydroxy-5beta-cholestan-26-oyl-CoA + Acceptor <=> (24E)-3alpha,7alpha,12alpha-Trihydroxy-5beta-cholest-24-enoyl-CoA + Reduced acceptor (R08735, EC 1.17.99.3). Catalysed by 3alpha,7alpha,12alpha-trihydroxy-5beta-cholestanoyl-CoA 24-hydroxylase: ACOX2 (137480788).
- (25R)-3alpha,7alpha-Dihydroxy-5beta-cholestanoyl-CoA <=> (25S)-3alpha,7alpha-Dihydroxy-5beta-cholestanoyl-CoA (R08739, EC 5.1.99.4). Catalysed by alpha-methylacyl-CoA racemase: AMACR.
- (25S)-3alpha,7alpha-Dihydroxy-5beta-cholestanoyl-CoA => (24E)-3alpha,7alpha-Dihydroxy-5beta-cholest-24-enoyl-CoA. (25S)-3alpha,7alpha-Dihydroxy-5beta-cholestanoyl-CoA + Acceptor <=> (24E)-3alpha,7alpha-Dihydroxy-5beta-cholest-24-enoyl-CoA + Reduced acceptor (R08740, EC 1.17.99.3). Catalysed by 3alpha,7alpha,12alpha-trihydroxy-5beta-cholestanoyl-CoA 24-hydroxylase: ACOX2.
- Cerebrosterol => (24S)-Cholest-5-ene-3beta,7alpha,24-triol. Cerebrosterol + [Reduced NADPH---hemoprotein reductase] + Oxygen <=> (24S)-Cholest-5-ene-3beta,7alpha,24-triol + [Oxidized NADPH---hemoprotein reductase] + H2O (R07208, EC 1.14.14.26). Catalysed by 24-hydroxycholesterol 7alpha-hydroxylase: CYP39A1 (137470204).
- Cholesterol => 25-Hydroxycholesterol. Cholesterol + Reduced acceptor + Oxygen <=> 25-Hydroxycholesterol + Acceptor + H2O (R07218, EC 1.14.99.38). Catalysed by cholesterol 25-hydroxylase: CH25H (137478073).
- 25-Hydroxycholesterol => Cholest-5-ene-3beta,7alpha,25-triol. 25-Hydroxycholesterol + [Reduced NADPH---hemoprotein reductase] + Oxygen <=> Cholest-5-ene-3beta,7alpha,25-triol + [Oxidized NADPH---hemoprotein reductase] + H2O (R07209, EC 1.14.14.29). Catalysed by 25/26-hydroxycholesterol 7alpha-hydroxylase: CYP7B1 (137472600).
- Cholest-5-ene-3beta,26-diol => 7alpha,27-Dihydroxycholesterol. Cholest-5-ene-3beta,26-diol + [Reduced NADPH---hemoprotein reductase] + Oxygen <=> 7alpha,27-Dihydroxycholesterol + [Oxidized NADPH---hemoprotein reductase] + H2O (R07372, EC 1.14.14.23, 1.14.14.29). Catalysed by cholesterol 7alpha-monooxygenase: CYP7A1; 25/26-hydroxycholesterol 7alpha-hydroxylase: CYP7B1.
- 3beta-Hydroxy-5-cholestenoate => 3beta,7alpha-Dihydroxy-5-cholestenoate. 3beta-Hydroxy-5-cholestenoate + Oxygen + NADPH + H+ <=> 3beta,7alpha-Dihydroxy-5-cholestenoate + NADP+ + H2O (R08727, EC 1.14.14.29). Catalysed by 25/26-hydroxycholesterol 7alpha-hydroxylase: CYP7B1.
- 3alpha,7alpha-Dihydroxy-5beta-cholestane => 3alpha,7alpha,12alpha-Trihydroxy-5beta-cholestane. 3alpha,7alpha-Dihydroxy-5beta-cholestane + [Reduced NADPH---hemoprotein reductase] + Oxygen <=> 3alpha,7alpha,12alpha-Trihydroxy-5beta-cholestane + [Oxidized NADPH---hemoprotein reductase] + H2O (R07204, EC 1.14.14.139). Catalysed by sterol 12-alpha-hydroxylase: CYP8B1.
